MapMan bin: RNA processing > organelle machinery > RNA modification > C-to-U RNA editing > PPR-type RNA editing factor activities > RNA editing factor (RARE1)
Species: Trochodendron aralioides
Database: MapMan bin assignment (PLAZA 5.0)
Identifier: 16.11.3.3.4.54
Parent bin: RNA processing > organelle machinery > RNA modification > C-to-U RNA editing > PPR-type RNA editing factor activities

Genes assigned to this bin (1):
- TAR371G1127
